L-serine biosynthesis in Anas platyrhynchos

Class: Amino-acid biosynthesis. Proteins placed by automatic annotation (unreviewed entries).

Sub-pathway: L-serine from 3-phospho-D-glycerate
Step 3 of 3: phosphoserine phosphatase (EC 3.1.3.3). Genes: Anapl_01691 (R0LQ88)
  O-phospho-D-serine + H2O = D-serine + phosphate [RHEA:24873]
  O-phospho-L-serine + H2O = L-serine + phosphate [RHEA:21208]
